Organism: Cucumis sativus L.
Source: MapMan bin assignment (PLAZA 5.0)

Genes assigned to this bin (1):
- CsaV3_4G005990

MapMan bin: Coenzyme metabolism > FMN/FAD biosynthesis > pyrimidine phosphatase (PyrP)
Identifier: 7.10.6
Parent bin: Coenzyme metabolism > FMN/FAD biosynthesis
